Riboflavin/FAD biosynthesis in Epidermidibacterium keratini EPI-7

Genome GCF_009834025.1 (Actinomycetota); 9 of 12 orthologous groups present.

- ribA, GTP cyclohydrolase II (COG0807; EC 3.5.4.25): EK0264_RS00945 (WP_159542062.1, 411 aa)
  GTP + 4 H2O = 2,5-diamino-6-hydroxy-4-(5-phosphoribosylamino)-pyrimidine + formate + 2 phosphate + 3 H(+)
- ArfB, 2-amino-5-formylamino-6-ribosylaminopyrimidin-4-one 5'-monophosphate deformylase (COG1402; EC 3.5.1.102): EK0264_RS07285 (WP_225984181.1, 223 aa)
  2-amino-5-formylamino-6-(5-phospho-D-ribosylamino)pyrimidin-4(3H)-one + H2O = 2,5-diamino-6-(1-D-ribosylamino)pyrimidin-4(3H)-one 5'-phosphate + formate + H(+)
- RibD1, Diaminohydroxyphosphoribosylaminopyrimidine deaminase (COG0117; EC 3.5.4.26): EK0264_RS00955 (WP_159542064.1, 372 aa)
  2,5-diamino-6-hydroxy-4-(5-phosphoribosylamino)-pyrimidine + H2O + H(+) = 5-amino-6-(5-phospho-D-ribosylamino)uracil + NH4(+)
- RibD2, 5-amino-6-(5-phosphoribosylamino)uracil reductase (COG1985; EC 1.1.1.193): EK0264_RS00325 (WP_225984016.1, 250 aa), EK0264_RS00955 (WP_159542064.1, 372 aa)
  5-amino-6-(5-phospho-D-ribitylamino)uracil + NADP(+) = 5-amino-6-(5-phospho-D-ribosylamino)uracil + NADPH + H(+)
- RibB, 3,4-dihydroxy-2-butanone 4-phosphate synthase (COG0108; EC 4.1.99.12): EK0264_RS00945 (WP_159542062.1, 411 aa)
  D-ribulose 5-phosphate = (2S)-2-hydroxy-3-oxobutyl phosphate + formate + H(+)
- RibE, 6,7-dimethyl-8-ribityllumazine synthase (COG0054; EC 2.5.1.78): EK0264_RS00940 (WP_159542060.1, 159 aa)
  (2S)-2-hydroxy-3-oxobutyl phosphate + 5-amino-6-(D-ribitylamino)uracil = 6,7-dimethyl-8-(1-D-ribityl)lumazine + phosphate + 2 H2O + H(+)
- RibC, Riboflavin synthase (COG0307; EC 2.5.1.9): EK0264_RS00950 (WP_225984031.1, 213 aa)
  2 6,7-dimethyl-8-(1-D-ribityl)lumazine + H(+) = 5-amino-6-(D-ribitylamino)uracil + riboflavin
- RibF1, FAD synthase (COG0196; EC 2.7.7.2): EK0264_RS17475 (WP_159547015.1, 312 aa)
  FMN + ATP + H(+) = FAD + diphosphate
- RibL, FAD synthase (COG0615; EC 2.7.7.2): EK0264_RS07620 (WP_159544355.1, 145 aa), EK0264_RS07630 (WP_159544359.1, 113 aa)
  FMN + ATP + H(+) = FAD + diphosphate
Not found in this genome: gch3 (COG2429), RibCA (COG1731), RifK (COG1339)
